MapMan bin: Protein modification > phosphorylation > protein serine/threonine phosphatase superfamily > PPM/PP2C Mn/Mg-dependent phosphatase families > clade I phosphatase
Species: Triticum aestivum
Database: MapMan bin assignment (PLAZA 5.0)
Identifier: 18.4.25.2.9
Parent bin: Protein modification > phosphorylation > protein serine/threonine phosphatase superfamily > PPM/PP2C Mn/Mg-dependent phosphatase families

Genes assigned to this bin (9):
LOC123104798, LOC123113081, LOC123122600, LOC123132482, LOC123136551, LOC123144057, LOC123149438, LOC123157112, LOC123165044
